A KEGG organism pathway
Organism: Cloacibacillus porcorum (Prokaryotes > Bacteria > Synergistota > Cloacibacillus)
The steps and any description are KEGG's general ones. This genome's genes are matched to them by orthology.

Reactions
* 2-Hydroxy-2,4-pentadienoate => 4-Hydroxy-2-oxopentanoate. 2-Hydroxy-2,4-pentadienoate + H2O <=> 4-Hydroxy-2-oxopentanoate (R02601, EC 4.2.1.80). Catalysed by 2-keto-4-pentenoate hydratase: BED41_05590.
* 2-Hydroxymuconate <=> gamma-Oxalocrotonate (R03966, EC 5.3.2.6). Catalysed by 4-oxalocrotonate tautomerase: BED41_01195, BED41_03270, BED41_14075.

This pathway is Dioxin degradation - Cloacibacillus porcorum.
KEGG pathway cpor00621
Class: Metabolism > Xenobiotics biodegradation and metabolism
